Organism: Cryobacterium psychrotolerans. Proteins placed by automatic annotation (unreviewed entries).

Sub-pathway: S-adenosyl-L-methionine from L-methionine
Step 1 of 1: methionine adenosyltransferase (EC 2.5.1.6). Genes: metK (SAMN05216282_103222, A0A1G8ZU05)
  L-methionine + ATP + H2O = S-adenosyl-L-methionine + phosphate + diphosphate [RHEA:21080]

Pathway: S-adenosyl-L-methionine biosynthesis (amino-acid biosynthesis) in Cryobacterium psychrotolerans.
